Organism: Natronoarchaeum philippinense. Proteins placed by automatic annotation (unreviewed entries).

Member: coenzyme F420-1:gamma-L-glutamate ligase (EC 6.3.2.34); coenzyme F420-0:L-glutamate ligase (EC 6.3.2.31). Genes: cofE (SAMN06269185_1710, A0A285NSB8)
  oxidized coenzyme F420-1 + GTP + L-glutamate = oxidized coenzyme F420-2 + GDP + phosphate + H(+) [RHEA:30523]
  oxidized coenzyme F420-0 + GTP + L-glutamate = oxidized coenzyme F420-1 + GDP + phosphate + H(+) [RHEA:30555]
Member: 2-phospho-L-lactate guanylyltransferase (EC 2.7.7.68). Genes: cofC (SAMN06269185_3147, A0A285P7Z0)
  (2S)-2-phospholactate + GTP + H(+) = (2S)-lactyl-2-diphospho-5'-guanosine + diphosphate [RHEA:63424]
Member: 2-phospho-L-lactate transferase (EC 2.7.8.28). Genes: cofD (SAMN06269185_0539, A0A285N5Z7)
  (2S)-lactyl-2-diphospho-5'-guanosine + 7,8-didemethyl-8-hydroxy-5-deazariboflavin = oxidized coenzyme F420-0 + GMP + H(+) [RHEA:63444]

Pathway: coenzyme F420 biosynthesis (cofactor biosynthesis) in Natronoarchaeum philippinense.
